Pathway: Other glycan degradation - Arthrobacter jinronghuae
KEGG pathway ajr00511
Organism: Arthrobacter jinronghuae (Prokaryotes > Bacteria > Actinomycetota > Arthrobacter)
Derived from the reference map by orthology, which does not show that the pathway is active here.
Only part of this genome's gene assignments is listed here.
Class: Metabolism > Glycan biosynthesis and metabolism

[Genes]
- N2K98_07470: glycosyl hydrolase-related protein [K01191; EC 3.2.1.24]
